Organism: Albibacterium bauzanense. Proteins placed by automatic annotation (unreviewed entries).

Sub-pathway: glutathione from L-cysteine and L-glutamate
Step 2 of 2: glutathione synthase (EC 6.3.2.3). Genes: gshB (C8N28_2024, A0A4R1M1A9)
  gamma-L-glutamyl-L-cysteine + glycine + ATP = glutathione + ADP + phosphate + H(+) [RHEA:13557]

Pathway: glutathione biosynthesis (sulfur metabolism) in Albibacterium bauzanense.
